Organism: Brassica oleracea
Source: MapMan bin assignment (PLAZA 5.0)

Genes assigned to this bin (1):
- BolC4t27084H

MapMan bin: Protein translocation > chloroplast > inner envelope TIC translocation system > TOC-TIC interconnecting protein (Tic236)
Identifier: 23.1.3.7
Parent bin: Protein translocation > chloroplast > inner envelope TIC translocation system
